Cysteine and methionine metabolism - Crateriforma spongiae
KEGG pathway cspn00270
Organism: Crateriforma spongiae (Prokaryotes > Bacteria > Planctomycetota > Crateriforma)
Projected from a reference pathway through KEGG orthologs, so not all of it need apply to this organism.
Only part of this genome's gene assignments is listed here.
Class: Metabolism > Amino acid metabolism

## Methionine degradation (module M00035, partly present)
1. L-Methionine => S-Adenosyl-L-methionine. Orthophosphate + Diphosphate + S-Adenosyl-L-methionine <=> ATP + L-Methionine + H2O (R00177, EC 2.5.1.6). Catalysed by S-adenosylmethionine synthetase: metK (ACLV6H_04095).
2. S-Adenosyl-L-methionine => S-Adenosyl-L-homocysteine. Reaction R04858.
3. S-Adenosyl-L-homocysteine => L-Homocysteine. S-Adenosyl-L-homocysteine + H2O <=> Adenosine + L-Homocysteine (R00192, EC 3.13.2.1). Catalysed by adenosylhomocysteinase: ahcY (ACLV6H_22875).
4. L-Serine + L-Homocysteine => L-Cystathionine. Reaction R01290.

## Further reactions
- S-Methyl-5-thio-D-ribose 1-phosphate <=> S-Methyl-5-thio-D-ribulose 1-phosphate (R04420, EC 5.3.1.23). Catalysed by methylthioribose-1-phosphate isomerase: mtnA (ACLV6H_23185).
- L-Homoserine <=> O-Succinyl-L-homoserine. Succinyl-CoA + L-Homoserine <=> CoA + O-Succinyl-L-homoserine (R01777, EC 2.3.1.46). Catalysed by homoserine O-acetyltransferase/O-succinyltransferase: metX (ACLV6H_11100).
- O-Acetyl-L-serine + Hydrogen sulfide => L-Cysteine. O-Acetyl-L-serine + Hydrogen sulfide <=> L-Cysteine + Acetate (R00897, EC 2.5.1.47). Catalysed by cysteine synthase: cysK (ACLV6H_21355).
- L-Homoserine => O-Acetyl-L-homoserine. Acetyl-CoA + L-Homoserine <=> CoA + O-Acetyl-L-homoserine (R01776, EC 2.3.1.31). Catalysed by homoserine O-acetyltransferase/O-succinyltransferase: metX.
- O-Phospho-L-serine <=> 3-Phosphonooxypyruvate. O-Phospho-L-serine + 2-Oxoglutarate <=> 3-Phosphonooxypyruvate + L-Glutamate (R04173, EC 2.6.1.52). Catalysed by phosphoserine aminotransferase: serC (ACLV6H_11380).
- O-Phospho-L-serine => L-Cysteine. O-Phospho-L-serine + Hydrogen sulfide <=> L-Cysteine + Orthophosphate (R07274, EC 2.5.1.47). Catalysed by cysteine synthase: cysK.
- (2R)-3-Sulfolactate <=> 3-Sulfopyruvate. (2R)-3-Sulfolactate + NAD+ <=> 3-Sulfopyruvate + NADH + H+ (R07136, EC 1.1.1.37). Catalysed by malate dehydrogenase: mdh (ACLV6H_18595).

## Modules complete in this genome
- Cysteine biosynthesis, serine => cysteine (M00021)
